Protein modification > phosphorylation > CAMK protein kinase superfamily > SNF1-related SnRK1 kinase complex > regulatory subunit betagamma
Anthoceros agrestis, MapMan bin assignment (PLAZA 5.0)

Identifier: 18.4.5.1.4
Parent bin: Protein modification > phosphorylation > CAMK protein kinase superfamily > SNF1-related SnRK1 kinase complex

Genes assigned to this bin (2):
- AagrBONN_evm.TU.Sc2ySwM_117.835
- AagrBONN_evm.TU.Sc2ySwM_344.170
